# Lymphatic Malformation 12

Organism: Mus musculus
Source: Rat Genome Database disease ontology annotations
Evidence codes: ISO sequence orthology

A disease characterized by abnormalities in the development and function of major truncal lymphatic vessels, causing nonimmune hydrops fetalis that results in stillbirth in some cases. Caused by homozygous or compound heterozygous mutation in the MDFIC gene on chromosome 7q31.

Genes annotated directly (1):
- Mdfic (MyoD family inhibitor domain containing): ISO from OMIM; ISO from ClinVar PMID:25741868

Identifier: DOID:9002507
Synonyms: LMPHM12
Parent terms: is a hereditary lymphedema; is a Hydrops Fetalis
